Mismatch repair - Paenilisteria weihenstephanensis
KEGG pathway lwi03430
Organism: Paenilisteria weihenstephanensis (Prokaryotes > Bacteria > Bacilli > Paenilisteria)
Projected from a reference pathway through KEGG orthologs, so not all of it need apply to this organism.
Class: Genetic Information Processing > Replication and repair

DNA mismatch repair (MMR) is a highly conserved biological pathway that plays a key role in maintaining genomic stability. MMR corrects DNA mismatches generated during DNA replication, thereby preventing mutations from becoming permanent in dividing cells. MMR also suppresses homologous recombination and was recently shown to play a role in DNA damage signaling. Defects in MMR are associated with genome-wide instability, predisposition to certain types of cancer including HNPCC, resistance to certain chemotherapeutic agents, and abnormalities in meiosis and sterility in mammalian systems. The Escherichia coli MMR pathway has been extensively studied and is well characterized. In E. coli, the mismatch-activated MutS-MutL-ATP complex licenses MutH to incise the nearest unmethylated GATC sequence. UvrD and an exonuclease generate a gap. This gap is filled by pol III and DNA ligase. The GATC sites are then methylated by Dam. Several human MMR proteins have been identified based on their homology to E. coli MMR proteins. These include human homologs of MutS and MutL. Although E. coli MutS and MutL proteins are homodimers, human MutS and MutL homologs are heterodimers. The role of hemimethylated dGATC sites as a signal for strand discrimination is not conserved from E. coli to human. Human MMR is presumed to be nick-directed in vivo, and is thought to discriminate daughter and template strands using a strand-specific nick.

Genes:
  UE46_08340: DNA mismatch repair protein MutS [K03555]
  UE46_07785: DNA mismatch repair protein MutS [K07456]
  UE46_08335: DNA mismatch repair protein MutL [K03572]
  UE46_11410: ATP-dependent DNA helicase PcrA [K03657; EC 5.6.2.4]
  UE46_08545: exodeoxyribonuclease VII large subunit [K03601; EC 3.1.11.6]
  UE46_08540: exodeoxyribonuclease VII small subunit [K03602; EC 3.1.11.6]
  UE46_09440: recombinase RecJ [K07462; EC 3.1.-.-]
  UE46_02525: single-stranded DNA-binding protein [K03111]
  UE46_15635: single-stranded DNA-binding protein [K03111]
  dnaE (UE46_09730): DNA polymerase III DnaE [K02337; EC 2.7.7.7]
  polC (UE46_08770): DNA polymerase III PolC [K03763; EC 2.7.7.7]
  UE46_00015: DNA polymerase III subunit beta [K02338; EC 2.7.7.7]
  UE46_14845: DNA polymerase III subunit gamma/tau [K02343; EC 2.7.7.7]
  UE46_09155: DNA polymerase III subunit delta [K02340; EC 2.7.7.7]
  UE46_14740: DNA polymerase III subunit delta' [K02341; EC 2.7.7.7]
  UE46_08960: hypothetical protein [K02342; EC 2.7.7.7]
  ligA (UE46_11405): NAD-dependent DNA ligase LigA [K01972; EC 6.5.1.2]
